Organism: Halomonas beimenensis. Proteins placed by automatic annotation (unreviewed entries).

Sub-pathway: L-leucine from 3-methyl-2-oxobutanoate
Step 1 of 4: 2-isopropylmalate synthase (EC 2.3.3.13). Genes: leuA (BEI_2790, A0A291PA81)
  3-methyl-2-oxobutanoate + acetyl-CoA + H2O = (2S)-2-isopropylmalate + CoA + H(+) [RHEA:21524]
Step 2 of 4: 3-isopropylmalate dehydratase (EC 4.2.1.33). Genes: leuD (BEI_2123, A0A291P895), leuC (BEI_2124, A0A291P8D6)
  (2R,3S)-3-isopropylmalate = (2S)-2-isopropylmalate [RHEA:32287]
Step 3 of 4: 3-isopropylmalate dehydrogenase (EC 1.1.1.85). Genes: leuB (BEI_2122, A0A291P8B1)
  (2R,3S)-3-isopropylmalate + NAD(+) = 4-methyl-2-oxopentanoate + CO2 + NADH [RHEA:32271]
Step 4 of 4: branched-chain-amino-acid transaminase (EC 2.6.1.42). Genes: BEI_0379 (A0A291P398), ilvE (BEI_1489, A0A291P6F4)
  L-leucine + 2-oxoglutarate = 4-methyl-2-oxopentanoate + L-glutamate [RHEA:18321]
  L-valine + 2-oxoglutarate = 3-methyl-2-oxobutanoate + L-glutamate [RHEA:24813]
  L-isoleucine + 2-oxoglutarate = (S)-3-methyl-2-oxopentanoate + L-glutamate [RHEA:24801]

Pathway: L-leucine biosynthesis (amino-acid biosynthesis) in Halomonas beimenensis.
